A KEGG organism pathway
Organism: Dromaius novaehollandiae (emu) (Eukaryotes > Animals > Birds > Palaeognathae)
The steps and any description are KEGG's general ones. This genome's genes are matched to them by orthology.

## Reaction sequence 1
1. 1-Phosphatidyl-D-myo-inositol => 1-Phosphatidyl-1D-myo-inositol 4-phosphate. ATP + 1-Phosphatidyl-D-myo-inositol <=> ADP + 1-Phosphatidyl-1D-myo-inositol 4-phosphate (R03361, EC 2.7.1.67). Catalysed by phosphatidylinositol 4-kinase A: PI4KA (112985585); phosphatidylinositol 4-kinase type 2: PI4K2A (112984784), PI4K2B (112995480); phosphatidylinositol 4-kinase B: PI4KB (112992074).
2. 1-Phosphatidyl-1D-myo-inositol 4-phosphate => 1-Phosphatidyl-D-myo-inositol 4,5-bisphosphate. ATP + 1-Phosphatidyl-1D-myo-inositol 4-phosphate <=> ADP + 1-Phosphatidyl-D-myo-inositol 4,5-bisphosphate (R03469, EC 2.7.1.68). Catalysed by 1-phosphatidylinositol-4-phosphate 5-kinase: PIP5K1B (112981860), PIP5K1C (112986245), PIP5K1A (112992073); phosphatidylinositol-4-phosphate 5-kinase-like protein 1: PIP5KL1 (112991348).
3. 1-Phosphatidyl-D-myo-inositol 4,5-bisphosphate => D-myo-Inositol 1,4,5-trisphosphate. 1-Phosphatidyl-D-myo-inositol 4,5-bisphosphate + H2O <=> D-myo-Inositol 1,4,5-trisphosphate + 1,2-Diacyl-sn-glycerol (R03435, EC 3.1.4.11). Catalysed by phosphatidylinositol phospholipase C, gamma-1: PLCG1 (112979055), 112991307; phosphatidylinositol phospholipase C, delta: PLCD4 (112980387), PLCD1 (112981141), PLCD3 (112987840); phosphatidylinositol phospholipase C, beta: PLCB4 (112980039), PLCB1 (112980051), PLCB2 (112989515); phosphatidylinositol phospholipase C, gamma-2: PLCG2 (112978838); phosphatidylinositol phospholipase C, epsilon: PLCE1 (112979717); phosphatidylinositol phospholipase C, zeta: PLCZ1 (112987785); phosphatidylinositol phospholipase C, eta: PLCH2 (112981171), PLCH1 (112981334).
4. D-myo-Inositol 1,4,5-trisphosphate => 1D-myo-Inositol 1,3,4,5-tetrakisphosphate. ATP + D-myo-Inositol 1,4,5-trisphosphate <=> ADP + 1D-myo-Inositol 1,3,4,5-tetrakisphosphate (R03433, EC 2.7.1.127). Catalysed by 1D-myo-inositol-triphosphate 3-kinase: ITPKB (112980016), ITPKA (112980639).

## Reaction sequence 2
1. 1D-myo-Inositol 1,3,4-trisphosphate => 1D-myo-Inositol 1,3,4,6-tetrakisphosphate. ATP + 1D-myo-Inositol 1,3,4-trisphosphate <=> ADP + 1D-myo-Inositol 1,3,4,6-tetrakisphosphate (R03429, EC 2.7.1.159). Catalysed by inositol-1,3,4-trisphosphate 5/6-kinase / inositol-tetrakisphosphate 1-kinase: ITPK1 (112990288).
2. 1D-myo-Inositol 1,3,4,6-tetrakisphosphate => 1D-myo-Inositol 1,3,4,5,6-pentakisphosphate. ATP + 1D-myo-Inositol 1,3,4,6-tetrakisphosphate <=> ADP + 1D-myo-Inositol 1,3,4,5,6-pentakisphosphate (R03478, EC 2.7.1.140). Catalysed by inositol-polyphosphate multikinase: IPMK (112986634).
3. 1D-myo-Inositol 1,3,4,5,6-pentakisphosphate => Phytic acid. Phytic acid + ADP <=> 1D-myo-Inositol 1,3,4,5,6-pentakisphosphate + ATP (R05202, EC 2.7.1.158). Catalysed by inositol-pentakisphosphate 2-kinase: IPPK (112992740).

## Reaction sequence 3 (genes listed for only part of it)
1. 1D-myo-Inositol 1,3,4,5-tetrakisphosphate => 1D-myo-Inositol 1,3,4-trisphosphate. 1D-myo-Inositol 1,3,4,5-tetrakisphosphate + H2O <=> 1D-myo-Inositol 1,3,4-trisphosphate + Orthophosphate (R03430, EC 3.1.3.56). Catalysed by inositol polyphosphate 5-phosphatase INPP5A: INPP5A (112992662); inositol polyphosphate 5-phosphatase INPP5J/K: INPP5K (112986357), INPP5J (112994697).
2. 1D-myo-Inositol 1,3,4-trisphosphate => D-myo-Inositol 3,4-bisphosphate. Reaction R03427. No gene is listed for this step.
3. D-myo-Inositol 3,4-bisphosphate => 1D-myo-Inositol 3-phosphate. D-myo-Inositol 3,4-bisphosphate + H2O <=> 1D-myo-Inositol 3-phosphate + Orthophosphate (R04372, EC 3.1.3.66). Catalysed by inositol polyphosphate-4-phosphatase: INPP4A (112985004), INPP4B (112986714).
4. 1D-myo-Inositol 3-phosphate => myo-Inositol. 1D-myo-Inositol 3-phosphate + H2O <=> myo-Inositol + Orthophosphate (R01187, EC 3.1.3.25). Catalysed by myo-inositol-1(or 4)-monophosphatase: IMPA2 (112979846), IMPA1 (112983523).

## Further reactions
1-Phosphatidyl-D-myo-inositol => Inositol 1-phosphate. 1-Phosphatidyl-D-myo-inositol + H2O <=> Inositol 1-phosphate + 1,2-Diacyl-sn-glycerol (R03332, EC 3.1.4.11, 4.6.1.13). Catalysed by phosphatidylinositol phospholipase C, gamma-1: PLCG1, 112991307; 1-phosphatidylinositol phosphodiesterase: 112997385; phosphatidylinositol phospholipase C, delta: PLCD4, PLCD1, PLCD3; phosphatidylinositol phospholipase C, beta: PLCB4, PLCB1, PLCB2; phosphatidylinositol phospholipase C, gamma-2: PLCG2; phosphatidylinositol phospholipase C, epsilon: PLCE1; phosphatidylinositol phospholipase C, zeta: PLCZ1; phosphatidylinositol phospholipase C, eta: PLCH2, PLCH1.
Inositol 1-phosphate => myo-Inositol. Inositol 1-phosphate + H2O <=> myo-Inositol + Orthophosphate (R01185, EC 3.1.3.25). Catalysed by myo-inositol-1(or 4)-monophosphatase: IMPA2, IMPA1.
3-Oxopropanoate => Acetyl-CoA. 3-Oxopropanoate + CoA + NAD+ <=> Acetyl-CoA + CO2 + NADH + H+ (R00705, EC 1.2.1.18, 1.2.1.27). Catalysed by malonate-semialdehyde dehydrogenase (acetylating) / methylmalonate-semialdehyde dehydrogenase: ALDH6A1 (112995432).
3-Oxopropanoate => Acetyl-CoA. 3-Oxopropanoate + CoA + NADP+ <=> Acetyl-CoA + CO2 + NADPH + H+ (R00706, EC 1.2.1.18). Catalysed by malonate-semialdehyde dehydrogenase (acetylating) / methylmalonate-semialdehyde dehydrogenase: ALDH6A1.
Glycerone phosphate => D-Glyceraldehyde 3-phosphate. D-Glyceraldehyde 3-phosphate <=> Glycerone phosphate (R01015, EC 5.3.1.1). Catalysed by triosephosphate isomerase (TIM): TPI1 (112991086).
myo-Inositol => D-Glucuronate. myo-Inositol + Oxygen <=> D-Glucuronate + H2O (R01184, EC 1.13.99.1). Catalysed by inositol oxygenase: MIOX (112996082).
1-Phosphatidyl-D-myo-inositol => 1-Phosphatidyl-1D-myo-inositol 3-phosphate. ATP + 1-Phosphatidyl-D-myo-inositol <=> ADP + 1-Phosphatidyl-1D-myo-inositol 3-phosphate (R03362, EC 2.7.1.137, 2.7.1.154). Catalysed by phosphatidylinositol 3-kinase: PIK3C3 (112985111); phosphatidylinositol-4-phosphate 3-kinase: PIK3C2A (112985666), PIK3C2G (112987784), PIK3C2B (112990281).
1-Phosphatidyl-1D-myo-inositol 3-phosphate => 1-Phosphatidyl-D-myo-inositol. 1-Phosphatidyl-1D-myo-inositol 3-phosphate + H2O <=> 1-Phosphatidyl-D-myo-inositol + Orthophosphate (R03363, EC 3.1.3.64, 3.1.3.67). Catalysed by myotubularin: MTM1 (112986835); phosphatidylinositol-3,4,5-trisphosphate 3-phosphatase and dual-specificity protein phosphatase PTEN: PTEN (112981607).
Phosphatidylinositol-3,4,5-trisphosphate => 1-Phosphatidyl-D-myo-inositol 4,5-bisphosphate. Phosphatidylinositol-3,4,5-trisphosphate + H2O <=> 1-Phosphatidyl-D-myo-inositol 4,5-bisphosphate + Orthophosphate (R04513, EC 3.1.3.67). Catalysed by phosphatidylinositol-3,4,5-trisphosphate 3-phosphatase and dual-specificity protein phosphatase PTEN: PTEN.
1-Phosphatidyl-D-myo-inositol 4,5-bisphosphate => 1-Phosphatidyl-1D-myo-inositol 4-phosphate. 1-Phosphatidyl-D-myo-inositol 4,5-bisphosphate + H2O <=> 1-Phosphatidyl-1D-myo-inositol 4-phosphate + Orthophosphate (R04404, EC 3.1.3.36). Catalysed by inositol polyphosphate 5-phosphatase INPP5B/F: INPP5B (112985222), OCRL (112987759); inositol polyphosphate 5-phosphatase INPP5E: INPP5E (112979918); synaptojanin: SYNJ1 (112985180), SYNJ2 (112996608).
1-Phosphatidyl-1D-myo-inositol 4-phosphate => 1-Phosphatidyl-1D-myo-inositol 3,4-bisphosphate. ATP + 1-Phosphatidyl-1D-myo-inositol 4-phosphate <=> ADP + 1-Phosphatidyl-1D-myo-inositol 3,4-bisphosphate (R05795, EC 2.7.1.154). Catalysed by phosphatidylinositol-4-phosphate 3-kinase: PIK3C2A, PIK3C2G, PIK3C2B.
1-Phosphatidyl-1D-myo-inositol 3,4-bisphosphate => 1-Phosphatidyl-1D-myo-inositol 3-phosphate. 1-Phosphatidyl-1D-myo-inositol 3,4-bisphosphate + H2O <=> 1-Phosphatidyl-1D-myo-inositol 3-phosphate + Orthophosphate (R07299, EC 3.1.3.66). Catalysed by inositol polyphosphate-4-phosphatase: INPP4A, INPP4B.
1-Phosphatidyl-1D-myo-inositol 3-phosphate => 1-Phosphatidyl-1D-myo-inositol 3,5-bisphosphate. ATP + 1-Phosphatidyl-1D-myo-inositol 3-phosphate <=> ADP + 1-Phosphatidyl-1D-myo-inositol 3,5-bisphosphate (R05802, EC 2.7.1.150). Catalysed by 1-phosphatidylinositol-3-phosphate 5-kinase: PIKFYVE (112992816).
1-Phosphatidyl-1D-myo-inositol 3,5-bisphosphate => 1-Phosphatidyl-1D-myo-inositol 5-phosphate. 1-Phosphatidyl-1D-myo-inositol 3,5-bisphosphate + H2O <=> 1-Phosphatidyl-1D-myo-inositol 5-phosphate + Orthophosphate (R10928, EC 3.1.3.95). Catalysed by myotubularin: MTM1; myotubularin-related protein 1/2: MTMR1 (112986836), MTMR2 (112988576); myotubularin-related protein 3/4: MTMR4 (112987344), MTMR3 (112987978); myotubularin-related protein 6/7/8: MTMR8 (112982834), MTMR7 (112985729), MTMR6 (112988383); myotubularin-related protein 14: MTMR14 (112979155).
1-Phosphatidyl-1D-myo-inositol 5-phosphate => 1-Phosphatidyl-D-myo-inositol 4,5-bisphosphate. ATP + 1-Phosphatidyl-1D-myo-inositol 5-phosphate <=> ADP + 1-Phosphatidyl-D-myo-inositol 4,5-bisphosphate (R05803, EC 2.7.1.149). Catalysed by 1-phosphatidylinositol-5-phosphate 4-kinase: PIP4K2A (112986499), PIP4K2B (112991896).
1-Phosphatidyl-D-myo-inositol 4,5-bisphosphate => Phosphatidylinositol-3,4,5-trisphosphate. ATP + 1-Phosphatidyl-D-myo-inositol 4,5-bisphosphate <=> ADP + Phosphatidylinositol-3,4,5-trisphosphate (R04545, EC 2.7.1.153). Catalysed by phosphatidylinositol-4,5-bisphosphate 3-kinase catalytic subunit alpha/beta/delta: PIK3CD (112980554), PIK3CB (112988892), PIK3CA (112991204); phosphatidylinositol-4,5-bisphosphate 3-kinase catalytic subunit gamma: PIK3CG (112981758).
Phosphatidylinositol-3,4,5-trisphosphate => 1-Phosphatidyl-1D-myo-inositol 3,4-bisphosphate. Phosphatidylinositol-3,4,5-trisphosphate + H2O <=> 1-Phosphatidyl-1D-myo-inositol 3,4-bisphosphate + Orthophosphate (R09827, EC 3.1.3.36, 3.1.3.86). Catalysed by inositol polyphosphate 5-phosphatase INPP5B/F: INPP5B, OCRL; phosphatidylinositol-3,4,5-trisphosphate 5-phosphatase 1: INPP5D (112988916); phosphatidylinositol-3,4,5-trisphosphate 5-phosphatase 2: 112980832, INPPL1 (112996823); inositol polyphosphate 5-phosphatase INPP5E: INPP5E; synaptojanin: SYNJ1, SYNJ2.
1-Phosphatidyl-1D-myo-inositol 3,5-bisphosphate => 1-Phosphatidyl-1D-myo-inositol 3-phosphate. 1-Phosphatidyl-1D-myo-inositol 3,5-bisphosphate + H2O <=> 1-Phosphatidyl-1D-myo-inositol 3-phosphate + Orthophosphate (R12124, EC 3.1.3.-). Catalysed by phosphatidylinositol 3,5-bisphosphate 5-phosphatase: FIG4 (112995128).
1-Phosphatidyl-1D-myo-inositol 4-phosphate => 1-Phosphatidyl-D-myo-inositol. 1-Phosphatidyl-1D-myo-inositol 4-phosphate + H2O <=> 1-Phosphatidyl-D-myo-inositol + Orthophosphate (R11680, EC 3.1.3.-). Catalysed by phosphatidylinositol 4-phosphatase: SACM1L (112979676); phosphatidylinositol 4-phosphatase: INPP5F (112986320).
D-myo-Inositol 1,4,5-trisphosphate => 1D-myo-Inositol 1,4-bisphosphate. D-myo-Inositol 1,4,5-trisphosphate + H2O <=> 1D-myo-Inositol 1,4-bisphosphate + Orthophosphate (R03394, EC 3.1.3.56). Catalysed by inositol polyphosphate 5-phosphatase INPP5A: INPP5A; inositol polyphosphate 5-phosphatase INPP5J/K: INPP5K, INPP5J.
myo-Inositol 4-phosphate => myo-Inositol. myo-Inositol 4-phosphate + H2O <=> myo-Inositol + Orthophosphate (R01186, EC 3.1.3.25). Catalysed by myo-inositol-1(or 4)-monophosphatase: IMPA2, IMPA1.
D-myo-Inositol 1,4,5-trisphosphate => 1D-myo-Inositol 1,4,5,6-tetrakisphosphate. ATP + D-myo-Inositol 1,4,5-trisphosphate <=> ADP + 1D-myo-Inositol 1,4,5,6-tetrakisphosphate (R05800, EC 2.7.1.151). Catalysed by inositol-polyphosphate multikinase: IPMK.
1D-myo-Inositol 1,4,5,6-tetrakisphosphate => 1D-myo-Inositol 1,3,4,5,6-pentakisphosphate. ATP + 1D-myo-Inositol 1,4,5,6-tetrakisphosphate <=> ADP + 1D-myo-Inositol 1,3,4,5,6-pentakisphosphate (R05801, EC 2.7.1.151). Catalysed by inositol-polyphosphate multikinase: IPMK.
1D-myo-Inositol 1,3,4,5-tetrakisphosphate => D-myo-Inositol 1,4,5-trisphosphate. 1D-myo-Inositol 1,3,4,5-tetrakisphosphate + H2O <=> D-myo-Inositol 1,4,5-trisphosphate + Orthophosphate (R03434, EC 3.1.3.62). Catalysed by multiple inositol-polyphosphate phosphatase / 2,3-bisphosphoglycerate 3-phosphatase: MINPP1 (112981621).
1D-myo-Inositol 1,3,4-trisphosphate => 1D-myo-Inositol 1,3,4,5-tetrakisphosphate. ATP + 1D-myo-Inositol 1,3,4-trisphosphate <=> ADP + 1D-myo-Inositol 1,3,4,5-tetrakisphosphate (R03428, EC 2.7.1.159). Catalysed by inositol-1,3,4-trisphosphate 5/6-kinase / inositol-tetrakisphosphate 1-kinase: ITPK1.
Phytic acid => 1-Diphosinositol pentakisphosphate. ATP + Phytic acid <=> ADP + 1-Diphosinositol pentakisphosphate (R05799, EC 2.7.4.24). Catalysed by inositol-hexakisphosphate/diphosphoinositol-pentakisphosphate 1-kinase: PPIP5K2 (112992421), PPIP5K1 (112992457).
1-Diphosinositol pentakisphosphate => 1D-myo-Inositol 1,5-bis(diphosphate) 2,3,4,6-tetrakisphosphate. ATP + 1-Diphosinositol pentakisphosphate <=> ADP + 1D-myo-Inositol 1,5-bis(diphosphate) 2,3,4,6-tetrakisphosphate (R10548, EC 2.7.4.21). Catalysed by inositol-hexakisphosphate 5-kinase: IP6K2 (112980988), IP6K1 (112986989), IP6K3 (112990160).
Phytic acid => 5-PP-InsP5. ATP + Phytic acid <=> ADP + 5-PP-InsP5 (R09087, EC 2.7.4.21). Catalysed by inositol-hexakisphosphate 5-kinase: IP6K2, IP6K1, IP6K3.
5-PP-InsP5 => 1D-myo-Inositol 1,5-bis(diphosphate) 2,3,4,6-tetrakisphosphate. ATP + 5-PP-InsP5 <=> ADP + 1D-myo-Inositol 1,5-bis(diphosphate) 2,3,4,6-tetrakisphosphate (R08964, EC 2.7.4.24). Catalysed by inositol-hexakisphosphate/diphosphoinositol-pentakisphosphate 1-kinase: PPIP5K2, PPIP5K1.
D-myo-Inositol 1,3-bisphosphate => Inositol 1-phosphate. D-myo-Inositol 1,3-bisphosphate + H2O <=> Inositol 1-phosphate + Orthophosphate (R03330, EC 3.1.3.64). Catalysed by myotubularin: MTM1.
1D-myo-Inositol 3,4,5,6-tetrakisphosphate <=> 1D-myo-Inositol 1,3,4,5,6-pentakisphosphate. ATP + 1D-myo-Inositol 3,4,5,6-tetrakisphosphate <=> ADP + 1D-myo-Inositol 1,3,4,5,6-pentakisphosphate (R03479, EC 2.7.1.134). Catalysed by inositol-1,3,4-trisphosphate 5/6-kinase / inositol-tetrakisphosphate 1-kinase: ITPK1.
D-Glucose 6-phosphate <=> 1D-myo-Inositol 3-phosphate (R07324, EC 5.5.1.4). Catalysed by myo-inositol-1-phosphate synthase: ISYNA1 (112994901).

This pathway is Inositol phosphate metabolism - Dromaius novaehollandiae (emu).
KEGG pathway dne00562
Class: Metabolism > Carbohydrate metabolism

## Modules complete in this genome
Inositol phosphate metabolism, PI=> PIP2 => Ins(1,4,5)P3 => Ins(1,3,4,5)P4 (M00130)
Inositol phosphate metabolism, Ins(1,3,4)P3 => phytate (M00132)
